Sulfur metabolism - Enterobacter sp. FY-07
KEGG pathway enf00920
Organism: Enterobacter sp. FY-07 (Prokaryotes > Bacteria > Enterobacteria > Enterobacter)
The steps and any description are KEGG's general ones. This genome's genes are matched to them by orthology.
Class: Metabolism > Energy metabolism

Sulfur is an essential element for life and the metabolism of organic sulfur compounds plays an important role in the global sulfur cycle. Sulfur occurs in various oxidation states ranging from +6 in sulfate to -2 in sulfide (H2S). Sulfate reduction can occur in both an energy consuming assimilatory pathway and an energy producing dissimilatory pathway. The assimilatory pathway, which is found in a wide range of organisms, produces reduced sulfur compounds for the biosynthesis of S-containing amino acids and does not lead to direct excretion of sulfide. In the dissimilatory pathway, which is restricted to obligatory anaerobic bacterial and archaeal lineages, sulfate (or sulfur) is the terminal electron acceptor of the respiratory chain producing large quantities of inorganic sulfide. Both pathways start from the activation of sulfate by reaction with ATP to form adenylyl sulfate (APS). In the assimilatory pathway APS is converted to 3'-phosphoadenylyl sulfate (PAPS) and then reduced to sulfite, and sulfite is further reduced to sulfide by the assimilatory sulfite reductase. In the dissimilatory pathway APS is directly reduced to sulfite, and sulfite is further reduced to sulfide by the dissimilatory sulfite reductase. The capacity for oxidation of sulfur is quite widespread among bacteria and archaea, comprising phototrophs and chemolithoautotrophs. The SOX (sulfur-oxidation) system is a well-known sulfur oxidation pathway and is found in both photosynthetic and non-photosynthetic sulfur-oxidizing bacteria. Green sulfur bacteria and purple sulfur bacteria carry out anoxygenic photosynthesis with reduced sulfur compounds such as sulfide and elemental sulfur, as well as thiosulfate (in some species with the SOX system), as the electron donor for photoautotrophic growth. In some chemolithoautotrophic sulfur oxidizers (such as Thiobacillus denitrificans), it has been suggested that dissimilatory sulfur reduction enzymes operate in the reverse direction, forming a sulfur oxidation pathway from sulfite to APS and then to sulfate.

Assimilatory sulfate reduction, sulfate => H2S (module M00176, complete in this genome)
(1) Sulfate <=> Adenylyl sulfate. ATP + Sulfate <=> Diphosphate + Adenylyl sulfate (R00529, EC 2.7.7.4). Catalysed by sulfate adenylyltransferase subunit 1: cysN (AKI40_0961); sulfate adenylyltransferase subunit 2: AKI40_0960.
(2) Adenylyl sulfate => 3'-Phosphoadenylyl sulfate. ATP + Adenylyl sulfate <=> ADP + 3'-Phosphoadenylyl sulfate (R00509, EC 2.7.1.25). Catalysed by adenylylsulfate kinase: AKI40_0962.
(3) 3'-Phosphoadenylyl sulfate => Sulfite. Thioredoxin + 3'-Phosphoadenylyl sulfate <=> Thioredoxin disulfide + Sulfite + Adenosine 3',5'-bisphosphate (R02021, EC 1.8.4.8). Catalysed by phosphoadenosine phosphosulfate reductase: cysH (AKI40_4042).
(4) Sulfite <=> Hydrogen sulfide. Hydrogen sulfide + 3 NADP+ + 3 H2O <=> Sulfite + 3 NADPH + 3 H+ (R00858, EC 1.8.1.2). Catalysed by sulfite reductase (NADPH) flavoprotein alpha-component: AKI40_1029, AKI40_4044; sulfite reductase (NADPH) hemoprotein beta-component: AKI40_4043.

Cysteine biosynthesis, serine => cysteine (module M00021, complete in this genome)
(1) L-Serine => O-Acetyl-L-serine. L-Serine + Acetyl-CoA <=> O-Acetyl-L-serine + CoA (R00586, EC 2.3.1.30). Catalysed by serine O-acetyltransferase: AKI40_0142.
(2) O-Acetyl-L-serine + Hydrogen sulfide => L-Cysteine. O-Acetyl-L-serine + Hydrogen sulfide <=> L-Cysteine + Acetate (R00897, EC 2.5.1.47). Catalysed by cysteine synthase: cysK (AKI40_1430), AKI40_3887.

Further reactions
  3'-Phosphoadenylyl sulfate => Adenylyl sulfate. 3'-Phosphoadenylyl sulfate + H2O <=> Adenylyl sulfate + Orthophosphate (R00508, EC 3.1.3.7). Catalysed by 3'(2'), 5'-bisphosphate nucleotidase: cysQ (AKI40_4488).
  O-Succinyl-L-homoserine + Hydrogen sulfide => Succinate + L-Homocysteine. O-Succinyl-L-homoserine + Hydrogen sulfide <=> L-Homocysteine + Succinate (R01288, EC 2.5.1.48). Catalysed by cystathionine gamma-synthase: AKI40_4843.
  Dimethyl sulfoxide => Dimethyl sulfide. Dimethyl sulfide + Menaquinone + H2O <=> Dimethyl sulfoxide + Menaquinol (R09501, EC 1.8.5.3). Catalysed by anaerobic dimethyl sulfoxide reductase subunit B: AKI40_2968.
  Thiosulfate => Sulfite. Thiosulfate + Cyanide ion <=> Sulfite + Thiocyanate (R01931, EC 2.8.1.1). Catalysed by thiosulfate/3-mercaptopyruvate sulfurtransferase: AKI40_1338; thiosulfate sulfurtransferase: glpE (AKI40_0382).
  L-Homoserine => O-Succinyl-L-homoserine. Succinyl-CoA + L-Homoserine <=> CoA + O-Succinyl-L-homoserine (R01777, EC 2.3.1.46). Catalysed by homoserine O-acetyltransferase/O-succinyltransferase: AKI40_3700; homoserine O-succinyltransferase/O-acetyltransferase: AKI40_4701.
  Alkanesulfonate => Sulfite. Alkanesulfonate + Reduced FMN + Oxygen <=> Aldehyde + FMN + Sulfite + H2O (R07210, EC 1.14.14.5). Catalysed by FMN reductase: AKI40_2424; alkanesulfonate monooxygenase: AKI40_2422.
  Methanesulfonic acid => Sulfite. Methanesulfonic acid + Reduced FMN + Oxygen <=> FMN + Sulfite + H2O + Formaldehyde (R10206, EC 1.14.14.34, 1.14.14.5). Catalysed by FMN reductase: AKI40_2424; alkanesulfonate monooxygenase: AKI40_2422.

Other genes on the map
  AKI40_1420: Sulfate/thiosulfate ABC transporter, periplasmic sulfate/thiosulfate-binding protein [K02048]
  AKI40_4865: Sulfate transporter subunit [K23163]
  cysU (AKI40_1421): Sulfate transport system permease protein [K02046]
  cysW (AKI40_1422): Sulfate ABC transporter, permease protein CysW [K02047]
  cysA (AKI40_1423): Sulfate ABC transporter, ATPase subunit [K02045; EC 7.3.2.3]
  AKI40_4520: Substrate-binding region of ABC-type glycine betaine transport system [K15551]
  AKI40_4519: taurine transport system permease protein [K15552]
  ssuA (AKI40_2423): Alkanesulfonate transporter subunit [K15553]
  AKI40_1468: ABC transporter, periplasmic substrate-binding protein [K15553]
  ssuC (AKI40_2421): taurine transport system permease protein [K15554]
  AKI40_1470: ABC transporter permease protein [K15554]
  ssuB (AKI40_2420): ABC-type nitrate/sulfonate/bicarbonate transport system, ATPase component [K15555; EC 7.6.2.14]
  AKI40_1469: ABC nitrate/sulfonate/bicarbonate family transporter, ATPase subunit [K15555; EC 7.6.2.14]

Compounds on the reference map, across all species
Acetate; Succinate; 3'-Phosphoadenylyl sulfate; Adenosine 3',5'-bisphosphate; Sulfate; L-Serine; Acetaldehyde; Sulfur; Sulfite; L-Cysteine; L-Homocysteine; Adenylyl sulfate; Taurine; L-Homoserine; Hydrogen sulfide; Thiosulfate; Methanethiol; Dimethyl sulfide; O-Acetyl-L-serine; O-Succinyl-L-homoserine; Trithionate; Tetrathionate; 2-(Methylthio)ethanesulfonate; S,S-Dimethyl-beta-propiothetin; 3-(Methylthio)propanoate; Dimethyl sulfone; Dimethyl sulfoxide; Methanesulfonic acid; Alkanesulfonate; S-Sulfanylglutathione; Polysulfide; 3-(Methylthio)propanoyl-CoA; 3-(Methylthio)acryloyl-CoA; Protein-trisulfide

Modules complete in this genome
  Cysteine biosynthesis, serine => cysteine (M00021)
  Assimilatory sulfate reduction, sulfate => H2S (M00176)

Related pathways
  Glycine, serine and threonine metabolism; Cysteine and methionine metabolism; Methane metabolism; Other carbon fixation pathways
